Regulon: Araip.L2MXT targets
Species: Arachis ipaensis
Database: PlantRegMap
Method: promoter scan with the factor's binding motif, no further support

Genes with the motif in their promoter (813):
Araip.W7ZUF, Araip.CK6FF, Araip.IW3PK, Araip.6X7DN, Araip.MU5XW, Araip.A5G20, Araip.WYD1G, Araip.408MX, Araip.XXH4Z, Araip.AER6S, Araip.6999N, Araip.DXV2X, Araip.S9G3C, Araip.S0EN6, Araip.J0E3T, Araip.K2I95, Araip.VK032, Araip.SFC47, Araip.82BBE, Araip.KP6Q4, Araip.VT4Q1, Araip.UDM6V, Araip.XH0KD, Araip.K6Q3Y, Araip.5MF2V,
Araip.V2H41, Araip.M5GPU, Araip.H1RCV, Araip.WUQ3H, Araip.UZ8T0, Araip.0ER3Q, Araip.VF7I3, Araip.JB0C4, Araip.T2KT8, Araip.Q94B9, Araip.7Z0C2, Araip.3330L, Araip.70CKT, Araip.Q9Z8Q, Araip.TB7YD, Araip.A26AY, Araip.PQX5V, Araip.WY33Y, Araip.PJ0LD, Araip.49939, Araip.G6LPB, Araip.BRA33, Araip.XM92S, Araip.64KG6, Araip.1Z8CN,
Araip.MC3E6, Araip.L6WV9, Araip.I87AY, Araip.XH3R5, Araip.DTV70, Araip.7909R, Araip.B5565, Araip.D13W8, Araip.PQ9LA, Araip.US39G, Araip.QH7DM, Araip.K5F8T, Araip.294KR, Araip.P7Y87, Araip.FL2GC, Araip.K56RN, Araip.HPX5B, Araip.9N505, Araip.06AAT, Araip.IAJ6G, Araip.ST3FG, Araip.R2VR0, Araip.JQJ59, Araip.24C4N, Araip.S1T39,
Araip.VIE9M, Araip.CU4DG, Araip.Z5P8K, Araip.X8XB2, Araip.WCG4F, Araip.0L45L, Araip.1QB5G, Araip.T587R, Araip.NCW51, Araip.3V265, Araip.CD8S3, Araip.309FF, Araip.Q0EZP, Araip.QLF2G, Araip.56JEG, Araip.2LM92, Araip.4X46T, Araip.817H3, Araip.TG91L, Araip.000WR, Araip.5IM42, Araip.CS3IA, Araip.WUE24, Araip.GWC3K, Araip.L1T3E,
Araip.99Z5P, Araip.R8SCL, Araip.38VG0, Araip.IHN3B, Araip.EXQ89, Araip.1Z1GA, Araip.7LV17, Araip.XSW4F, Araip.N0680, Araip.8V984, Araip.R569J, Araip.H0K9H, Araip.1TK5T, Araip.DZ5A7, Araip.4P4HG, Araip.89FXQ, Araip.FQ8EI, Araip.X5SL4, Araip.ZR7PK, Araip.6WQ5P, Araip.75UXX, Araip.J8D11, Araip.E0MGA, Araip.GM42W, Araip.487D3,
Araip.H8E01, Araip.X3G2J, Araip.YYX61, Araip.5W4XZ, Araip.D3UWQ, Araip.Q8AEI, Araip.585WZ, Araip.S7AV6, Araip.3W21Y, Araip.4R61W, Araip.7N05K, Araip.C61NX, Araip.X2EME, Araip.I0RG1, Araip.XLP07, Araip.5PQ0T, Araip.94EL9, Araip.RN5HV, Araip.RA7T5, Araip.2WM6Z, Araip.51MSV, Araip.49KMP, Araip.7A4AR, Araip.AZ0DK, Araip.Z2I1M,
Araip.605SY, Araip.L2R4X, Araip.QP301, Araip.6U6FM, Araip.FH4VX, Araip.W3VCN, Araip.SV2QM, Araip.VE967, Araip.31UJ1, Araip.Q5JY6, Araip.8JC8L, Araip.D3Z85, Araip.31SSR, Araip.CP2BE, Araip.23WL8, Araip.K4K8V, Araip.AI7N6, Araip.6S5NP, Araip.D7V04, Araip.Q617L, Araip.M97GJ, Araip.G1HHU, Araip.N5DPA, Araip.1CY01, Araip.18QQE,
Araip.7H6AZ, Araip.N4ZGK, Araip.Q7QMB, Araip.U55RN, Araip.028PN, Araip.3269G, Araip.Z9C0B, Araip.79P5T, Araip.2YG6G, Araip.9I6MP, Araip.216IR, Araip.QB2F1, Araip.G4YF1, Araip.3992N, Araip.072GC, Araip.06FC6, Araip.QEE5K, Araip.P2G41, Araip.LA8CL, Araip.66C7B, Araip.VC1PN, Araip.119W8, Araip.W61UJ, Araip.WNZ5A, Araip.90YUN,
Araip.09CWU, Araip.QR9S0, Araip.WXG15, Araip.4RS4D, Araip.J75KM, Araip.YA73R, Araip.9Q1HG, Araip.73UW5, Araip.0J328, Araip.0299L, Araip.98IV4, Araip.TGR1I, Araip.4JA9C, Araip.I7QPS, Araip.US3VF, Araip.L8JRF, Araip.D85MW, Araip.PI7NQ, Araip.U9F5Y, Araip.DI2X4, Araip.I62VJ, Araip.EMZ9F, Araip.VY410, Araip.Z9ZVV, Araip.4XU7T,
Araip.UVC2F, Araip.T1X5V, Araip.WH1Q4, Araip.0X4NL, Araip.STA12, Araip.G27IP, Araip.CB94A, Araip.6Q4X9, Araip.W8HBY, Araip.5R68H, Araip.72ZCG, Araip.T11BB, Araip.2Q11V, Araip.FJ5WG, Araip.W3HL3, Araip.8X2JQ, Araip.A6FVR, Araip.QH04E, Araip.3AC26, Araip.N2TWA, Araip.9G4LV, Araip.66MK2, Araip.2AM5I, Araip.12KKT, Araip.JB6HN,
Araip.LKN71, Araip.K5EBH, Araip.3HX43, Araip.VZC42, Araip.RDW8L, Araip.V1U21, Araip.NI51L, Araip.WI0CI, Araip.XVS2K, Araip.5ED43, Araip.0BN4Y, Araip.IU6WS, Araip.I5XHJ, Araip.NA1KX, Araip.K3BGV, Araip.ED9LT, Araip.27INA, Araip.P9TH1, Araip.EEN8Y, Araip.EJ22R, Araip.F7QE5, Araip.C7SZR, Araip.PS258, Araip.FSP6P, Araip.D3945,
Araip.LY7U3, Araip.L28UC, Araip.CV8RV, Araip.9NZ8C, Araip.1N1PF, Araip.4T4UH, Araip.8DG38, Araip.BS49R, Araip.78TCQ, Araip.YBQ1X, Araip.Z8I6B, Araip.G8JZP, Araip.L0XYV, Araip.LP063, Araip.MLX7R, Araip.DW12Y, Araip.4XG6H, Araip.1RD38, Araip.I12ZR, Araip.1UX13, Araip.FB0AM, Araip.3A328, Araip.KHL6Q, Araip.BYN0W, Araip.XWZ46,
Araip.E4D1J, Araip.6Z9UG, Araip.SYG2D, Araip.2HW11, Araip.L9I8Z, Araip.K3EAN, Araip.80ISG, Araip.SRX3G, Araip.P36ID, Araip.YE4AP, Araip.UTR0G, Araip.SM9HN, Araip.PQE5H, Araip.M1ETM, Araip.WVF03, Araip.B1ALG, Araip.YFN5K, Araip.KLT45, Araip.5L26Y, Araip.2955M, Araip.CYQ45, Araip.JEU2G, Araip.VZZ1E, Araip.U37MP, Araip.FH8GS,
Araip.S2UIX, Araip.3G26Q, Araip.D56H1, Araip.MH15E, Araip.GHH45, Araip.8H742, Araip.I2Y83, Araip.EXM1L, Araip.FU1NP, Araip.W6TP9, Araip.45E81, Araip.A8RDR, Araip.5V5KD, Araip.G3R6I, Araip.09VK1, Araip.MRS42, Araip.I9BE2, Araip.J078C, Araip.3BD5Q, Araip.G4NQA, Araip.CDM9V, Araip.VFX46, Araip.E6T7X, Araip.K7TP1, Araip.L2VKJ,
Araip.Y4C88, Araip.YC9HS, Araip.B3QST, Araip.DK4JW, Araip.97CRS, Araip.R5GXF, Araip.HL2VX, Araip.B7QQB, Araip.A2UVU, Araip.KLU9X, Araip.Q1T74, Araip.18MYY, Araip.NYM3I, Araip.A7YYP, Araip.FZ6IJ, Araip.L845W, Araip.4M5PN, Araip.MLX77, Araip.IR09T, Araip.XN9LA, Araip.5VP5W, Araip.D5FHV, Araip.SD97E, Araip.Q8LR5, Araip.2E9Q0,
Araip.Y4ZCC, Araip.EE6SM, Araip.L0SID, Araip.1945H, Araip.47J02, Araip.VX60S, Araip.VLM33, Araip.PC00G, Araip.P1GI9, Araip.99LV6, Araip.Y346W, Araip.Y2RPP, Araip.0B08D, Araip.427NW, Araip.PZ3FG, Araip.XPP90, Araip.D8MQT, Araip.B0Y7L, Araip.VM8UD, Araip.417FY, Araip.C94SG, Araip.J41VC, Araip.AA00I, Araip.V9Y8M, Araip.09ASW,
Araip.J6EHX, Araip.0JB6H, Araip.D4AHC, Araip.HVG2P, Araip.8H3SQ, Araip.72448, Araip.4K0TJ, Araip.PG63K, Araip.W4SPX, Araip.96VPP, Araip.X2ZSN, Araip.A5K65, Araip.SHF9D, Araip.7WE2H, Araip.W57YX, Araip.I2AAU, Araip.UHM0G, Araip.W361U, Araip.E32FH, Araip.JUX9V, Araip.JKN5G, Araip.K8PJZ, Araip.N8071, Araip.IVG5H, Araip.GPD9Z,
Araip.M76HW, Araip.HQX8V, Araip.TH9MV, Araip.U1KHK, Araip.J5RQB, Araip.J87U8, Araip.98UU3, Araip.80B25, Araip.YU4RI, Araip.27WHF, Araip.BCA9V, Araip.WQ37R, Araip.FL0V7, Araip.F3AB2, Araip.WV24P, Araip.26RW0, Araip.ERV29, Araip.MGE8C, Araip.7W39E, Araip.H3ANA, Araip.AU0LR, Araip.7Y2VU, Araip.I5Q0C, Araip.EHF60, Araip.PK9N2,
Araip.LA8PT, Araip.HSV9Y, Araip.02WLY, Araip.KPK98, Araip.3FD6R, Araip.GW5CY, Araip.HX49L, Araip.TR27J, Araip.FZ46B, Araip.LIY3A, Araip.69UA7, Araip.6C7DA, Araip.LM8R6, Araip.LG7R1, Araip.Y7Q40, Araip.YU6XV, Araip.39LYE, Araip.01B8K, Araip.KRV6R, Araip.5HA3E, Araip.52YBX, Araip.W3LMR, Araip.2AQ03, Araip.Y0C4V, Araip.VA3R7,
Araip.PF19Z, Araip.1D7HQ, Araip.FE94Q, Araip.YF5UN, Araip.N19AG, Araip.P8IGR, Araip.US71K, Araip.36FFT, Araip.LV1NA, Araip.HRH58, Araip.K5AYX, Araip.UUZ6A, Araip.FQ1N0, Araip.X1NBE, Araip.CF3L2, Araip.F4M98, Araip.M7K26, Araip.T3PT5, Araip.NFG02, Araip.736UF, Araip.TSX3Z, Araip.9X0EY, Araip.W4VCQ, Araip.UD8YW, Araip.XLN10,
Araip.WL58S, Araip.3GE90, Araip.P5Z86, Araip.98GGN, Araip.I9ZJ3, Araip.0N0ZT, Araip.DH1E6, Araip.QKJ0T, Araip.1A8AW, Araip.EA18D, Araip.XH5YD, Araip.FD86Q, Araip.NG0LV, Araip.GJZ9T, Araip.NI5B3, Araip.48ER9, Araip.S70M7, Araip.C7I73, Araip.F19FQ, Araip.J9UJ5, Araip.I7KQL, Araip.JI7AG, Araip.EZ6CJ, Araip.G4DKZ, Araip.EK9Q1,
Araip.D0W2Y, Araip.PV72A, Araip.3W43M, Araip.0AG3E, Araip.RU9MC, Araip.AZX8X, Araip.Q1SAR, Araip.AA42A, Araip.D6XRS, Araip.Z00HM, Araip.KA127, Araip.UHZ8X, Araip.03R2S, Araip.A3V01, Araip.EU837, Araip.B6KTX, Araip.HC8CQ, Araip.BG3YV, Araip.X4U9P, Araip.L5R5Y, Araip.YBY9J, Araip.50XUH, Araip.964T2, Araip.4K7Z6, Araip.59R5M,
Araip.28VL4, Araip.51M35, Araip.AD6ID, Araip.2B8AE, Araip.7R20U, Araip.F8EPN, Araip.0B03Z, Araip.E2W3H, Araip.QLQ9F, Araip.SPM51, Araip.6PB7B, Araip.XB6R2, Araip.DBF4A, Araip.FB6WT, Araip.H78X2, Araip.L3Q4J, Araip.9G352, Araip.8L8DB, Araip.D1704, Araip.3L9LX, Araip.2V20F, Araip.0X2PV, Araip.G3EM2, Araip.727T3, Araip.VZ9V6,
Araip.XL5H0, Araip.3H60I, Araip.XKG1J, Araip.55INA, Araip.LGH1R, Araip.SP8PR, Araip.FV265, Araip.3Y1JD, Araip.6329V, Araip.QCU45, Araip.T8SMM, Araip.A74FX, Araip.B0NA7, Araip.94FAY, Araip.4H0IN, Araip.VJP4M, Araip.5YX35, Araip.DY7BJ, Araip.B0X6L, Araip.N9ZCQ, Araip.LS322, Araip.QPH6A, Araip.UE8MJ, Araip.DYQ3S, Araip.08ZWX,
Araip.RP0DZ, Araip.IN3N0, Araip.VK6J8, Araip.CG626, Araip.2R38I, Araip.HCG81, Araip.ZG61K, Araip.RW6GJ, Araip.72NB4, Araip.607JH, Araip.52J1B, Araip.JNA2K, Araip.Y03J3, Araip.CC4RZ, Araip.05BPC, Araip.35NZV, Araip.S5MJW, Araip.C3KYB, Araip.5HF3X, Araip.U8TZA, Araip.1A8BK, Araip.C5145, Araip.IHT54, Araip.8K0NN, Araip.46KIA,
Araip.XYR3M, Araip.MJE46, Araip.I2QPU, Araip.83628, Araip.YE7U5, Araip.D6I05, Araip.SL0EY, Araip.Q7M7G, Araip.L8LJI, Araip.E26FT, Araip.3XA8B, Araip.PXN7U, Araip.L9KIP, Araip.W6BSG, Araip.QP2XD, Araip.B3VTP, Araip.MHR6K, Araip.DF1A3, Araip.1JZ7R, Araip.XG2PM, Araip.8IG59, Araip.ZH9N0, Araip.C0SVX, Araip.U5XUF, Araip.PFR27,
Araip.HIG3P, Araip.YX41Q, Araip.GQX1K, Araip.SV63U, Araip.VBG2W, Araip.PAQ5T, Araip.WVA3P, Araip.S4KQV, Araip.KE2KQ, Araip.467WI, Araip.5QF5B, Araip.JNG3A, Araip.V2F19, Araip.2S1IF, Araip.MQ6LT, Araip.P7XGH, Araip.ILN97, Araip.P8M4I, Araip.SI3EX, Araip.5T1QZ, Araip.EMI4R, Araip.5RS6R, Araip.P03Z0, Araip.RGR92, Araip.BME1D,
Araip.XK17I, Araip.8R7CF, Araip.XCT7U, Araip.Z1IJI, Araip.SN134, Araip.891PE, Araip.HPY1T, Araip.K6P7L, Araip.161FR, Araip.FUN7F, Araip.9U1BD, Araip.Q9TXG, Araip.8AS8B, Araip.4P6HT, Araip.KWC9T, Araip.1V69P, Araip.SS53P, Araip.I8K0M, Araip.B24BJ, Araip.Z2S9D, Araip.B8XPZ, Araip.IJ6VM, Araip.QMC6Z, Araip.L8675, Araip.494RG,
Araip.HSJ5E, Araip.CT0LW, Araip.V3ZIE, Araip.CN5UC, Araip.S01HJ, Araip.G0MDY, Araip.RDR2Q, Araip.IW6NU, Araip.X3PJD, Araip.G8VRW, Araip.YLK5I, Araip.GL989, Araip.EW6WZ, Araip.G6M9W, Araip.KVV1P, Araip.QW6LV, Araip.VWS8G, Araip.PCQ6A, Araip.7ZD87, Araip.QUB1L, Araip.AA62Z, Araip.CF7A6, Araip.EVS5T, Araip.00PHC, Araip.U10U7,
Araip.Q04NU, Araip.NG6WE, Araip.R5EBU, Araip.2DU1T, Araip.AYS91, Araip.0PA69, Araip.T6UB6, Araip.GY8MM, Araip.2TV8T, Araip.ZQ3Q0, Araip.L59UX, Araip.EG81N, Araip.KH29R, Araip.TXW4U, Araip.G5QF8, Araip.9RV2Z, Araip.Y69WY, Araip.YUL12, Araip.CLW13, Araip.MCW46, Araip.02X1R, Araip.I64NG, Araip.K8YR1, Araip.Z28W1, Araip.S909G,
Araip.NT3MQ, Araip.PP4Z3, Araip.KI3IL, Araip.DHN5F, Araip.G0CJD, Araip.M6WUW, Araip.1FD8A, Araip.FL8RE, Araip.SZB84, Araip.IU61G, Araip.43R1J, Araip.Q4B2P, Araip.LX88W, Araip.YX4JN, Araip.IHP9I, Araip.S4KSY, Araip.QL51L, Araip.Y9M3Z, Araip.JY62W, Araip.C70U7, Araip.7P6AI, Araip.U7ZVD, Araip.YC6V5, Araip.4C76E, Araip.8A7B4,
Araip.X635E, Araip.C109S, Araip.QIP2H, Araip.E06CP, Araip.ZBT0I, Araip.N3QJQ, Araip.GJ7LV, Araip.VQ2MK, Araip.986CG, Araip.6XF23, Araip.CU8YZ, Araip.JZK62, Araip.34L7D, Araip.RWS1Z, Araip.P5CS5, Araip.3N29E, Araip.MP2QY, Araip.B079E, Araip.W1G8F, Araip.V78AG, Araip.MT0F6, Araip.3MW2J, Araip.TL3XP, Araip.QSJ05, Araip.DP8P7,
Araip.GS8UB, Araip.N419E, Araip.E242X, Araip.TZ0PA, Araip.QG9WY, Araip.RS2EU, Araip.QA54P, Araip.TIY1D, Araip.10LWC, Araip.ZQB52, Araip.H5M7Y, Araip.LQ51D, Araip.Q1XT0
